RNA biosynthesis > RNA polymerase II-dependent transcription > transcription initiation > basal transcription factor (TFIIb)
Miscanthus sinensis, MapMan bin assignment (PLAZA 5.0)

Identifier: 15.3.3.2
Parent bin: RNA biosynthesis > RNA polymerase II-dependent transcription > transcription initiation

Genes assigned to this bin (2):
- Misin03G236000
- Misin04G260300
